Pathway: Lipoic acid metabolism - Magnetospirillum gryphiswaldense MSR-1
KEGG pathway mgry00785
Organism: Magnetospirillum gryphiswaldense MSR-1 (Prokaryotes > Bacteria > Alphaproteobacteria > Magnetospirillum)
Derived from the reference map by orthology, which does not show that the pathway is active here.
Class: Metabolism > Metabolism of cofactors and vitamins

[Pyruvate oxidation, pyruvate => acetyl-CoA (module M00307, complete in this genome)]
Step 1: Pyruvate + Thiamin diphosphate => 2-(alpha-Hydroxyethyl)thiamine diphosphate. Pyruvate + Thiamin diphosphate <=> 2-(alpha-Hydroxyethyl)thiamine diphosphate + CO2 (R00014, EC 1.2.4.1). Catalysed by pyruvate dehydrogenase E1 component subunit alpha: acoA (MSR1_12930); pyruvate dehydrogenase E1 component subunit beta: bfmBAB (MSR1_12920).
Step 2: 2-(alpha-Hydroxyethyl)thiamine diphosphate + Enzyme N6-(lipoyl)lysine <=> [Dihydrolipoyllysine-residue acetyltransferase] S-acetyldihydrolipoyllysine + Thiamin diphosphate (R03270, EC 1.2.4.1). Catalysed by pyruvate dehydrogenase E1 component subunit alpha: acoA; pyruvate dehydrogenase E1 component subunit beta: bfmBAB.
Step 3: [Dihydrolipoyllysine-residue acetyltransferase] S-acetyldihydrolipoyllysine => Acetyl-CoA + Enzyme N6-(dihydrolipoyl)lysine. Acetyl-CoA + Enzyme N6-(dihydrolipoyl)lysine <=> CoA + [Dihydrolipoyllysine-residue acetyltransferase] S-acetyldihydrolipoyllysine (R02569, EC 2.3.1.12). Catalysed by pyruvate dehydrogenase E2 component (dihydrolipoyllysine-residue acetyltransferase): pdhC (MSR1_12910).
* Alternative to steps 1-3: Pyruvate => Acetyl-CoA. Pyruvate + CoA + NAD+ <=> Acetyl-CoA + CO2 + NADH + H+ (R00209, EC 1.2.1.104). Catalysed by pyruvate dehydrogenase E1 component subunit alpha: acoA; pyruvate dehydrogenase E1 component subunit beta: bfmBAB; dihydrolipoyl dehydrogenase: lpd3 (MSR1_27340), lpd (MSR1_12880); pyruvate dehydrogenase E2 component (dihydrolipoyllysine-residue acetyltransferase): pdhC. Alternatively: 2 Reduced ferredoxin + Acetyl-CoA + CO2 + 2 H+ <=> 2 Oxidized ferredoxin + Pyruvate + CoA (R01196, EC 1.2.7.1). Catalysed by pyruvate ferredoxin oxidoreductase alpha subunit: porA (MSR1_11920); pyruvate ferredoxin oxidoreductase beta subunit: porB (MSR1_11930); pyruvate ferredoxin oxidoreductase gamma subunit: porC (MSR1_11910).
Step 4: Enzyme N6-(dihydrolipoyl)lysine <=> Enzyme N6-(lipoyl)lysine. Enzyme N6-(dihydrolipoyl)lysine + NAD+ <=> Enzyme N6-(lipoyl)lysine + NADH + H+ (R07618, EC 1.8.1.4). Catalysed by dihydrolipoyl dehydrogenase: lpd3, lpd.

[Lipoic acid biosynthesis, plants and bacteria, octanoyl-ACP => dihydrolipoyl-E2/H (module M00881, complete in this genome)]
Step 1: Octanoyl-[acp] => [Lipoyl-carrier protein E2]-N6-octanoyl-L-lysine. Octanoyl-[acp] + Lipoyl-carrier protein E2 <=> [Lipoyl-carrier protein E2]-N6-octanoyl-L-lysine + Acyl-carrier protein (R12427, EC 2.3.1.181). Catalysed by lipoyl(octanoyl) transferase: lipB (MSR1_35120).
Step 2: [Lipoyl-carrier protein E2]-N6-octanoyl-L-lysine => Enzyme N6-(dihydrolipoyl)lysine. [Lipoyl-carrier protein E2]-N6-octanoyl-L-lysine + [Fe-S] cluster scaffold protein carrying a [4Fe-4S]2+ cluster + 2 S-Adenosyl-L-methionine + 2 Reduced [2Fe-2S] ferredoxin + 8 H+ <=> Enzyme N6-(dihydrolipoyl)lysine + [Fe-S] cluster scaffold protein + 2 Hydrogen sulfide + 4 Fe2+ + 2 L-Methionine + 2 5'-Deoxyadenosine + 2 Oxidized [2Fe-2S] ferredoxin (R12423, EC 2.8.1.8). Catalysed by lipoyl synthase: lipA (MSR1_12870).
Step 3: From the substrate of step 1: Octanoyl-[acp] => [Glycine cleavage system H]-N6-octanoyl-L-lysine. Octanoyl-[acp] + Glycine cleavage system H <=> [Glycine cleavage system H]-N6-octanoyl-L-lysine + Acyl-carrier protein (R12428, EC 2.3.1.181). Catalysed by lipoyl(octanoyl) transferase: lipB.
Step 4: [Glycine cleavage system H]-N6-octanoyl-L-lysine => Dihydrolipoylprotein. [Glycine cleavage system H]-N6-octanoyl-L-lysine + [Fe-S] cluster scaffold protein carrying a [4Fe-4S]2+ cluster + 2 S-Adenosyl-L-methionine + 2 Reduced [2Fe-2S] ferredoxin + 8 H+ <=> Dihydrolipoylprotein + [Fe-S] cluster scaffold protein + 2 Hydrogen sulfide + 4 Fe2+ + 2 L-Methionine + 2 5'-Deoxyadenosine + 2 Oxidized [2Fe-2S] ferredoxin (R12424, EC 2.8.1.8). Catalysed by lipoyl synthase: lipA.

[Glycine cleavage system (module M00621, complete in this genome)]
Step 1: Glycine + Lipoylprotein <=> [Protein]-S8-aminomethyldihydrolipoyllysine + CO2 (R03425, EC 1.4.4.2). Catalysed by glycine cleavage system P protein (glycine dehydrogenase) subunit 1: gcvPA (MSR1_34840); glycine cleavage system P protein (glycine dehydrogenase) subunit 2: gcvPB (MSR1_34850).
Step 2: [Protein]-S8-aminomethyldihydrolipoyllysine + Tetrahydrofolate <=> Dihydrolipoylprotein + 5,10-Methylenetetrahydrofolate + Ammonia (R04125, EC 2.1.2.10). Catalysed by glycine cleavage system T protein (aminomethyltransferase): gcvT (MSR1_34820).
Step 3: Dihydrolipoylprotein <=> Lipoylprotein. Dihydrolipoylprotein + NAD+ <=> Lipoylprotein + NADH + H+ (R03815, EC 1.8.1.4). Catalysed by dihydrolipoyl dehydrogenase: lpd3, lpd.
Step 4: From the substrate of step 2: Glycine + Tetrahydrofolate => Ammonia + 5,10-Methylenetetrahydrofolate. Glycine + Tetrahydrofolate + NAD+ <=> 5,10-Methylenetetrahydrofolate + Ammonia + CO2 + NADH + H+ (R01221, EC 1.4.1.27). Catalysed by glycine cleavage system P protein (glycine dehydrogenase) subunit 1: gcvPA; glycine cleavage system P protein (glycine dehydrogenase) subunit 2: gcvPB; dihydrolipoyl dehydrogenase: lpd3, lpd; glycine cleavage system T protein (aminomethyltransferase): gcvT; glycine cleavage system H protein: gcvH (MSR1_34830).

[Further reactions]
* 2-Oxoglutarate + Thiamin diphosphate => 3-Carboxy-1-hydroxypropyl-ThPP. 2-Oxoglutarate + Thiamin diphosphate <=> 3-Carboxy-1-hydroxypropyl-ThPP + CO2 (R00621, EC 1.2.4.2). Catalysed by 2-oxoglutarate dehydrogenase E1 component: sucA (MSR1_27360).
* 3-Carboxy-1-hydroxypropyl-ThPP + Enzyme N6-(lipoyl)lysine <=> [Dihydrolipoyllysine-residue succinyltransferase] S-succinyldihydrolipoyllysine + Thiamin diphosphate (R03316, EC 1.2.4.2). Catalysed by 2-oxoglutarate dehydrogenase E1 component: sucA.
* [Dihydrolipoyllysine-residue succinyltransferase] S-glutaryldihydrolipoyllysine => Enzyme N6-(dihydrolipoyl)lysine + Glutaryl-CoA. Glutaryl-CoA + Enzyme N6-(dihydrolipoyl)lysine <=> CoA + [Dihydrolipoyllysine-residue succinyltransferase] S-glutaryldihydrolipoyllysine (R02571, EC 2.3.1.61). Catalysed by 2-oxoglutarate dehydrogenase E2 component (dihydrolipoamide succinyltransferase): sucB (MSR1_27350).
* [Dihydrolipoyllysine-residue succinyltransferase] S-succinyldihydrolipoyllysine => Succinyl-CoA + Enzyme N6-(dihydrolipoyl)lysine. Succinyl-CoA + Enzyme N6-(dihydrolipoyl)lysine <=> CoA + [Dihydrolipoyllysine-residue succinyltransferase] S-succinyldihydrolipoyllysine (R02570, EC 2.3.1.61). Catalysed by 2-oxoglutarate dehydrogenase E2 component (dihydrolipoamide succinyltransferase): sucB.

[Modules complete in this genome]
* Glycine cleavage system (M00621)
* Pyruvate oxidation, pyruvate => acetyl-CoA (M00307)
* Lipoic acid biosynthesis, plants and bacteria, octanoyl-ACP => dihydrolipoyl-E2/H (M00881)
